Tyrosine metabolism - Enterobacter bugandensis
KEGG pathway ebg00350
Organism: Enterobacter bugandensis (Prokaryotes > Bacteria > Enterobacteria > Enterobacter)
The steps and any description are KEGG's general ones. This genome's genes are matched to them by orthology.
Class: Metabolism > Amino acid metabolism

Homoprotocatechuate degradation, homoprotocatechuate => 2-oxohept-3-enedioate (module M00533, complete in this genome)
1) 3,4-Dihydroxyphenylacetate <=> 2-Hydroxy-5-carboxymethylmuconate semialdehyde. 3,4-Dihydroxyphenylacetate + Oxygen <=> 2-Hydroxy-5-carboxymethylmuconate semialdehyde (R03303, EC 1.13.11.15). Catalysed by 3,4-dihydroxyphenylacetate 2,3-dioxygenase: hpaD (FAI37_03655).
2) 2-Hydroxy-5-carboxymethylmuconate semialdehyde <=> 5-Carboxymethyl-2-hydroxymuconate. 2-Hydroxy-5-carboxymethylmuconate semialdehyde + NAD+ + H2O <=> 5-Carboxymethyl-2-hydroxymuconate + NADH + H+ (R04418, EC 1.2.1.60). Catalysed by 5-carboxymethyl-2-hydroxymuconic-semialdehyde dehydrogenase: hpaE (FAI37_03650).
3) 5-Carboxymethyl-2-hydroxymuconate <=> 5-Carboxy-2-oxohept-3-enedioate (R04379, EC 5.3.3.10). Catalysed by 5-carboxymethyl-2-hydroxymuconate isomerase: FAI37_03660.
4) 5-Carboxy-2-oxohept-3-enedioate => 2-Hydroxyhepta-2,4-dienedioate. 5-Carboxy-2-oxohept-3-enedioate <=> 2-Hydroxyhepta-2,4-dienedioate + CO2 (R04380, EC 4.1.1.68). Catalysed by 5-oxopent-3-ene-1,2,5-tricarboxylate decarboxylase / 2-hydroxyhepta-2,4-diene-1,7-dioate isomerase: FAI37_03645.
5) 2-Hydroxyhepta-2,4-dienedioate <=> 2-Oxohept-3-enedioate. 2-Oxohept-3-enedioate <=> 2-Hydroxyhepta-2,4-dienedioate (R04134, EC 5.3.3.-). Catalysed by 5-oxopent-3-ene-1,2,5-tricarboxylate decarboxylase / 2-hydroxyhepta-2,4-diene-1,7-dioate isomerase: FAI37_03645.

Further reactions
- L-Tyrosine <=> 3-(4-Hydroxyphenyl)pyruvate. L-Tyrosine + 2-Oxoglutarate <=> 3-(4-Hydroxyphenyl)pyruvate + L-Glutamate (R00734, EC 2.6.1.1, 2.6.1.57, 2.6.1.9). Catalysed by aspartate aminotransferase: FAI37_21875; histidinol-phosphate aminotransferase: hisC (FAI37_14635); aromatic-amino-acid transaminase: FAI37_05030.
- 3,4-Dihydroxyphenylacetaldehyde => 3,4-Dihydroxyphenylacetate. 3,4-Dihydroxyphenylacetaldehyde + NAD+ + H2O <=> 3,4-Dihydroxyphenylacetate + NADH + H+ (R03300, EC 1.2.1.39). Catalysed by phenylacetaldehyde dehydrogenase: FAI37_18965.
- Tyramine => 4-Hydroxyphenylacetaldehyde. Tyramine + H2O + Oxygen <=> 4-Hydroxyphenylacetaldehyde + Ammonia + Hydrogen peroxide (R02382, EC 1.4.3.21). Catalysed by primary-amine oxidase: tynA (FAI37_18955).
- 4-Hydroxyphenylacetaldehyde <=> 4-Hydroxyphenylacetate. 4-Hydroxyphenylacetaldehyde + NAD+ + H2O <=> 4-Hydroxyphenylacetate + NADH + H+ (R02695, EC 1.2.1.39). Catalysed by phenylacetaldehyde dehydrogenase: FAI37_18965.
- 4-Hydroxyphenylacetate => 3,4-Dihydroxyphenylacetate. 4-Hydroxyphenylacetate + Oxygen + NADH + H+ <=> 3,4-Dihydroxyphenylacetate + NAD+ + H2O (R02698, EC 1.14.14.9). Catalysed by 4-hydroxyphenylacetate 3-monooxygenase: hpaB (FAI37_03685); flavin reductase (NADH): FAI37_03690.
- 2-Hydroxyhepta-2,4-dienedioate => 2,4-Dihydroxyhept-2-enedioate. 2-Hydroxyhepta-2,4-dienedioate + H2O <=> 2,4-Dihydroxyhept-2-enedioate (R06897, EC 4.2.1.-). Catalysed by 2-oxo-hept-3-ene-1,7-dioate hydratase: hpaH (FAI37_03665).
- 2,4-Dihydroxyhept-2-enedioate => Succinate semialdehyde. Succinate semialdehyde + Pyruvate <=> 2,4-Dihydroxyhept-2-enedioate (R01647, EC 4.1.2.52). Catalysed by 4-hydroxy-2-oxoheptanedioate aldolase: hpaI (FAI37_03670).
- Succinate semialdehyde => Succinate. Succinate semialdehyde + NAD+ + H2O <=> Succinate + NADH + H+ (R00713, EC 1.2.1.16). Catalysed by succinate-semialdehyde dehydrogenase / glutarate-semialdehyde dehydrogenase: FAI37_03730, FAI37_09090.
- Succinate semialdehyde => Succinate. Succinate semialdehyde + NADP+ + H2O <=> Succinate + NADPH + H+ (R00714, EC 1.2.1.16, 1.2.1.79). Catalysed by succinate-semialdehyde dehydrogenase / glutarate-semialdehyde dehydrogenase: FAI37_03730, FAI37_09090.
- 2-Oxohept-3-enedioate => 2,4-Dihydroxyhept-2-enedioate. 2-Oxohept-3-enedioate + H2O <=> 2,4-Dihydroxyhept-2-enedioate (R04132, EC 4.2.1.-). Catalysed by 2-oxo-hept-3-ene-1,7-dioate hydratase: hpaH.
- Dopamine => 3,4-Dihydroxyphenylacetaldehyde. Dopamine + H2O + Oxygen <=> 3,4-Dihydroxyphenylacetaldehyde + Ammonia + Hydrogen peroxide (R04300, EC 1.4.3.21). Catalysed by primary-amine oxidase: tynA.
- 3-Hydroxyphenylacetate => 3,4-Dihydroxyphenylacetate. 3-Hydroxyphenylacetate + Oxygen + NADH + H+ <=> 3,4-Dihydroxyphenylacetate + NAD+ + H2O (R03299, EC 1.14.14.9). Catalysed by 4-hydroxyphenylacetate 3-monooxygenase: hpaB; flavin reductase (NADH): FAI37_03690.
- 3,4-Dihydroxyphenylethyleneglycol <=> 3,4-Dihydroxymandelaldehyde. 3,4-Dihydroxyphenylethyleneglycol + NAD+ <=> 3,4-Dihydroxymandelaldehyde + NADH + H+ (R04880, EC 1.1.1.1). Catalysed by S-(hydroxymethyl)glutathione dehydrogenase / alcohol dehydrogenase: FAI37_18570; acetaldehyde dehydrogenase / alcohol dehydrogenase: adhE (FAI37_16495); alcohol dehydrogenase, propanol-preferring: adhP (FAI37_17765); alcohol dehydrogenase: fucO (FAI37_07160).

Modules complete in this genome
- Homoprotocatechuate degradation, homoprotocatechuate => 2-oxohept-3-enedioate (M00533)
